Glycosphingolipid biosynthesis - lacto and neolacto series - Rousettus aegyptiacus (Egyptian rousette)
KEGG pathway ray00601
Organism: Rousettus aegyptiacus (Egyptian rousette) (Eukaryotes > Animals > Mammals > Chiroptera)
The steps and any description are KEGG's general ones. This genome's genes are matched to them by orthology.
Class: Metabolism > Glycan biosynthesis and metabolism

## Glycosphingolipid biosynthesis, lacto-series, LacCer => Lc4Cer (module M00070, complete in this genome)
1. Lactosylceramide => Lc3Cer. UDP-N-acetyl-D-glucosamine + Lactosylceramide <=> UDP + Lc3Cer (R05971, EC 2.4.1.206). Catalysed by beta-1,3-N-acetylglucosaminyltransferase 5: B3GNT5 (107507023).
2. Lc3Cer => Lc4Cer. UDP-D-galactose + Lc3Cer <=> UDP + Lc4Cer (R06006, EC 2.4.1.86). Catalysed by beta-1,3-galactosyltransferase 5: B3GALT5 (107498542); beta-1,3-galactosyltransferase 1: B3GALT1 (107521029); beta-1,3-galactosyltransferase 2: B3GALT2 (107498972).

## Further reactions
  Lc3Cer => Paragloboside. UDP-D-galactose + Lc3Cer <=> UDP + Paragloboside (R05977, EC 2.4.1.275, 2.4.1.-). Catalysed by beta-1,4-galactosyltransferase 1: B4GALT1 (107502798); beta-1,4-galactosyltransferase 2: B4GALT2 (107499511); beta-1,4-galactosyltransferase 3: B4GALT3 (107504675); beta-1,4-galactosyltransferase 4: B4GALT4 (107508361).
  Lc4Cer => 3'-isoLM1. CMP-N-acetylneuraminate + Lc4Cer <=> CMP + 3'-isoLM1 (R06153, EC 2.4.3.6). Catalysed by N-acetyllactosaminide alpha-2,3-sialyltransferase (sialyltransferase 6): ST3GAL3 (107499497); beta-galactoside alpha-2,3-sialyltransferase (sialyltransferase 4C): ST3GAL4 (107507807).
  Lc4Cer => IV2Fuc-Lc4Cer. GDP-L-fucose + Lc4Cer <=> GDP + IV2Fuc-Lc4Cer (R06156, EC 2.4.1.69). Catalysed by galactoside 2-L-fucosyltransferase 1/2: FUT2 (107498802), FUT1 (107498851).
  Lc4Cer => (Gal)3 (Glc)1 (GlcNAc)1 (Cer)1. UDP-D-galactose + Lc4Cer <=> UDP + G00038 (R06169, EC 2.4.1.87). Catalysed by N-acetyllactosaminide 3-alpha-galactosyltransferase: GGTA1 (107516315).
  (Gal)3 (Glc)1 (GlcNAc)1 (Cer)1 => Type IB glycolipid. GDP-L-fucose + G00038 <=> GDP + Type IB glycolipid (R06170, EC 2.4.1.69). Catalysed by galactoside 2-L-fucosyltransferase 1/2: FUT2, FUT1.
  Paragloboside => nLc5Cer. UDP-N-acetyl-D-glucosamine + Paragloboside <=> UDP + nLc5Cer (R05975, EC 2.4.1.149). Catalysed by N-acetyllactosaminide beta-1,3-N-acetylglucosaminyltransferase: B3GNT2 (107519880); beta-1,3-N-acetylglucosaminyltransferase 3: B3GNT3 (107521817); beta-1,3-N-acetylglucosaminyltransferase 4: B3GNT4 (107515228).
  nLc5Cer => nLc6Cer. UDP-D-galactose + nLc5Cer <=> UDP + nLc6Cer (R06033, EC 2.4.1.-). Catalysed by beta-1,4-galactosyltransferase 1: B4GALT1; beta-1,4-galactosyltransferase 3: B4GALT3; beta-1,4-galactosyltransferase 4: B4GALT4.
  nLc6Cer => nLc7Cer. UDP-N-acetyl-D-glucosamine + nLc6Cer <=> UDP + nLc7Cer (R05974, EC 2.4.1.149). Catalysed by N-acetyllactosaminide beta-1,3-N-acetylglucosaminyltransferase: B3GNT2; beta-1,3-N-acetylglucosaminyltransferase 3: B3GNT3.
  nLc6Cer => VI2Fuc-nLc6. GDP-L-fucose + nLc6Cer <=> GDP + VI2Fuc-nLc6 (R06035, EC 2.4.1.69). Catalysed by galactoside 2-L-fucosyltransferase 1/2: FUT2, FUT1.
  VI2Fuc-nLc6 => (Gal)3 (Glc)1 (GlcNAc)2 (LFuc)2 (Cer)1. GDP-L-fucose + VI2Fuc-nLc6 <=> GDP + G00081 (R06076, EC 2.4.1.152, 2.4.1.65). Catalysed by 4-galactosyl-N-acetylglucosaminide 3-alpha-L-fucosyltransferase: FUT9 (107505442); galactoside alpha-1,3-fucosyltransferase 4: FUT4 (107517668); galactoside alpha-1,3-fucosyltransferase 5: 107510971.
  (Gal)3 (Glc)1 (GlcNAc)2 (LFuc)2 (Cer)1 => Trifucosyl Lewis y. GDP-L-fucose + G00081 <=> GDP + Trifucosyl Lewis y (R06227, EC 2.4.1.152, 2.4.1.65, 2.4.1.-). Catalysed by 4-galactosyl-N-acetylglucosaminide 3-alpha-L-fucosyltransferase: FUT9; galactoside alpha-1,3-fucosyltransferase 4: FUT4; galactoside alpha-1,3-fucosyltransferase 5: 107510971.
  nLc6Cer => VI3NeuAc-nLc6Cer. CMP-N-acetylneuraminate + nLc6Cer <=> CMP + VI3NeuAc-nLc6Cer (R06037, EC 2.4.3.6). Catalysed by N-acetyllactosaminide alpha-2,3-sialyltransferase (sialyltransferase 10): ST3GAL6 (107505578).
  nLc6Cer => V3Fuc-nLc6Cer. GDP-L-fucose + nLc6Cer <=> GDP + V3Fuc-nLc6Cer (R06038, EC 2.4.1.152, 2.4.1.65, 2.4.1.-). Catalysed by 4-galactosyl-N-acetylglucosaminide 3-alpha-L-fucosyltransferase: FUT9; galactoside alpha-1,3-fucosyltransferase 4: FUT4; galactoside alpha-1,3-fucosyltransferase 5: 107510971.
  V3Fuc-nLc6Cer => V3Fuc,III3Fuc-nLc6Cer. GDP-L-fucose + V3Fuc-nLc6Cer <=> GDP + V3Fuc,III3Fuc-nLc6Cer (R06221, EC 2.4.1.152, 2.4.1.65, 2.4.1.-). Catalysed by 4-galactosyl-N-acetylglucosaminide 3-alpha-L-fucosyltransferase: FUT9; galactoside alpha-1,3-fucosyltransferase 4: FUT4; galactoside alpha-1,3-fucosyltransferase 5: 107510971.
  nLc6Cer => (Gal)3 (Glc)1 (GlcNAc)3 (Cer)1. UDP-N-acetyl-D-glucosamine + nLc6Cer <=> UDP + G00077 (R06189, EC 2.4.1.150). Catalysed by N-acetyllactosaminide beta-1,6-N-acetylglucosaminyltransferase: GCNT2 (107497201), 107497202, 107497203.
  nLc6Cer => III3Fuc-nLc6Cer. GDP-L-fucose + nLc6Cer <=> GDP + III3Fuc-nLc6Cer (R06230, EC 2.4.1.152, 2.4.1.65, 2.4.1.-). Catalysed by 4-galactosyl-N-acetylglucosaminide 3-alpha-L-fucosyltransferase: FUT9; galactoside alpha-1,3-fucosyltransferase 4: FUT4; galactoside alpha-1,3-fucosyltransferase 5: 107510971.
  Paragloboside => IV3Gala-nLc4-Cer. UDP-D-galactose + Paragloboside <=> UDP + IV3Gala-nLc4-Cer (R05978, EC 2.4.1.87). Catalysed by N-acetyllactosaminide 3-alpha-galactosyltransferase: GGTA1.
  IV3Gala-nLc4-Cer => Type II B antigen. GDP-L-fucose + IV3Gala-nLc4-Cer <=> GDP + Type II B antigen (R06027, EC 2.4.1.-). Catalysed by galactoside 2-L-fucosyltransferase 1/2: FUT2, FUT1.
  Paragloboside => IV2Fuc-nLc4Cer. GDP-L-fucose + Paragloboside <=> GDP + IV2Fuc-nLc4Cer (R06024, EC 2.4.1.69). Catalysed by galactoside 2-L-fucosyltransferase 1/2: FUT2, FUT1.
  IV2Fuc-nLc4Cer => III3,IV2Fuc-nLc4Cer. GDP-L-fucose + IV2Fuc-nLc4Cer <=> GDP + III3,IV2Fuc-nLc4Cer (R06095, EC 2.4.1.152, 2.4.1.65, 2.4.1.-). Catalysed by 4-galactosyl-N-acetylglucosaminide 3-alpha-L-fucosyltransferase: FUT9; galactoside alpha-1,3-fucosyltransferase 4: FUT4; galactoside alpha-1,3-fucosyltransferase 5: 107510971.
  Paragloboside => III3Fuc-nLc4Cer. GDP-L-fucose + Paragloboside <=> GDP + III3Fuc-nLc4Cer (R06025, EC 2.4.1.152, 2.4.1.65, 2.4.1.-). Catalysed by 4-galactosyl-N-acetylglucosaminide 3-alpha-L-fucosyltransferase: FUT9; galactoside alpha-1,3-fucosyltransferase 4: FUT4; galactoside alpha-1,3-fucosyltransferase 5: 107510971.
  Paragloboside => Sialyl-3-paragloboside. CMP-N-acetylneuraminate + Paragloboside <=> CMP + Sialyl-3-paragloboside (R06026, EC 2.4.3.6). Catalysed by N-acetyllactosaminide alpha-2,3-sialyltransferase (sialyltransferase 10): ST3GAL6.
  Sialyl-3-paragloboside => 3',8'-LD1. CMP-N-acetylneuraminate + Sialyl-3-paragloboside <=> CMP + 3',8'-LD1 (R06032, EC 2.4.3.8). Catalysed by alpha-N-acetylneuraminate alpha-2,8-sialyltransferase (sialyltransferase 8A): ST8SIA1 (107508581).
  Sialyl-3-paragloboside => IV3NeuAc,III3Fuc-nLc4Cer. GDP-L-fucose + Sialyl-3-paragloboside <=> GDP + IV3NeuAc,III3Fuc-nLc4Cer (R06075, EC 2.4.1.65, 2.4.1.-). Catalysed by galactoside alpha-1,3-fucosyltransferase 4: FUT4; galactoside alpha-1,3-fucosyltransferase 5: 107510971; galactoside alpha-1,3-fucosyltransferase 7: FUT7 (107503107).
  Sialyl-3-paragloboside => IV4GalNAcb-SPG ganglioside. Sialyl-3-paragloboside + UDP-N-acetyl-D-galactosamine <=> IV4GalNAcb-SPG ganglioside + UDP (R13169, EC 2.4.1.165). Catalysed by beta-1,4-N-acetylgalactosaminyltransferase 2: B4GALNT2 (107517594).
  Paragloboside => IV4Gala-nLc4-Cer. UDP-D-galactose + Paragloboside <=> UDP + IV4Gala-nLc4-Cer (R11375, EC 2.4.1.228). Catalysed by lactosylceramide 4-alpha-galactosyltransferase: A4GALT (107505557).
  Paragloboside => PX2. UDP-N-acetyl-D-galactosamine + Paragloboside <=> UDP + PX2 (R11378, EC 2.4.1.79). Catalysed by galactosylgalactosylglucosylceramide beta-D-acetylgalactosaminyltransferase: B3GALNT1 (107513039).
  Gal-TypeIIA glycolipid => Type IIIH glycolipid. GDP-L-fucose + Gal-TypeIIA glycolipid <=> GDP + Type IIIH glycolipid (R06031, EC 2.4.1.69). Catalysed by galactoside 2-L-fucosyltransferase 1/2: FUT2, FUT1.
  nLc8Cer => (Gal)4 (Glc)1 (GlcNAc)3 (LFuc)1 (Cer)1. GDP-L-fucose + nLc8Cer <=> GDP + G00084 (R06039, EC 2.4.1.152, 2.4.1.65, 2.4.1.-). Catalysed by 4-galactosyl-N-acetylglucosaminide 3-alpha-L-fucosyltransferase: FUT9; galactoside alpha-1,3-fucosyltransferase 4: FUT4; galactoside alpha-1,3-fucosyltransferase 5: 107510971.
  (Gal)4 (Glc)1 (GlcNAc)3 (LFuc)1 (Cer)1 => (Gal)4 (Glc)1 (GlcNAc)3 (LFuc)2 (Cer)1. GDP-L-fucose + G00084 <=> GDP + G00085 (R06222, EC 2.4.1.152, 2.4.1.65, 2.4.1.-). Catalysed by 4-galactosyl-N-acetylglucosaminide 3-alpha-L-fucosyltransferase: FUT9; galactoside alpha-1,3-fucosyltransferase 4: FUT4; galactoside alpha-1,3-fucosyltransferase 5: 107510971.
  (Gal)4 (Glc)1 (GlcNAc)3 (LFuc)2 (Cer)1 => (Gal)4 (Glc)1 (GlcNAc)3 (LFuc)3 (Cer)1. GDP-L-fucose + G00085 <=> GDP + G00086 (R06224, EC 2.4.1.152, 2.4.1.65, 2.4.1.-). Catalysed by 4-galactosyl-N-acetylglucosaminide 3-alpha-L-fucosyltransferase: FUT9; galactoside alpha-1,3-fucosyltransferase 4: FUT4; galactoside alpha-1,3-fucosyltransferase 5: 107510971.
  (Gal)4 (GalNAc)1 (Glc)1 (GlcNAc)2 (LFuc)1 (Cer)1 => (Gal)4 (GalNAc)1 (Glc)1 (GlcNAc)2 (LFuc)2 (Cer)1. GDP-L-fucose + G00073 <=> GDP + G00074 (R06041, EC 2.4.1.69). Catalysed by galactoside 2-L-fucosyltransferase 1/2: FUT2, FUT1.
  GDP-L-fucose + iso-nLc8Cer <=> GDP + Monofucosyllactoisooctaosylceramide (R06085, EC 2.4.1.69). Catalysed by galactoside 2-L-fucosyltransferase 1/2: FUT2, FUT1.
  GDP-L-fucose + Monofucosyllactoisooctaosylceramide <=> GDP + G00079 (R06086, EC 2.4.1.69). Catalysed by galactoside 2-L-fucosyltransferase 1/2: FUT2, FUT1.
  GDP-L-fucose + iso-nLc8Cer <=> GDP + Monofucosyllactoisooctaosylceramide (R06089, EC 2.4.1.69). Catalysed by galactoside 2-L-fucosyltransferase 1/2: FUT2, FUT1.
  GDP-L-fucose + Monofucosyllactoisooctaosylceramide <=> GDP + G00079 (R06090, EC 2.4.1.69). Catalysed by galactoside 2-L-fucosyltransferase 1/2: FUT2, FUT1.

## Modules complete in this genome
  Glycosphingolipid biosynthesis, lacto-series, LacCer => Lc4Cer (M00070)
  Glycosphingolipid biosynthesis, neolacto-series, LacCer => nLc4Cer (M00071)
